EMBL GEMs Nocardia pneumoniae NBRC 100136: Cell Envelope Biosynthesis
Organism: Nocardia pneumoniae NBRC 100136
103 reactions and 55 genes.
The model file names no subsystems; reactions are grouped by the subsystem or pathway that their identifiers have in BiGG, VMH, KEGG or MetaCyc, so a group may be only a fragment of its pathway.

1. 3-oxoacyl-[acyl-carrier-protein] reductase (n-C4:0) (3OAR40), EC 1.1.1.100
   Acetoacetyl-ACP + H+ + NADPH <-> (3R)-3-Hydroxyacyl-[acyl-carrier protein] + NADP+  (cytosol)
   Genes: WP_040778814.1 or WP_040781424.1 or WP_040786223.1 or WP_040786673.1 or WP_040786991.1

2. 3-hydroxyacyl-[acyl-carrier-protein] dehydratase (n-C4:0) (3HAD40), EC 4.2.1.58
   (3R)-3-Hydroxyacyl-[acyl-carrier protein] -> But-2-enoyl-[acyl-carrier protein] + H2O  (cytosol)

3. Enoyl-[acyl-carrier-protein] reductase (NADH) (n-C4:0) (EAR40x), EC 2.3.1.-
   But-2-enoyl-[acyl-carrier protein] + H+ + NADH -> Butyryl-ACP (n-C4:0ACP) + NAD+  (cytosol)
   Genes: WP_040785041.1

4. 3-oxoacyl-[acyl-carrier-protein] synthase (n-C6:0) (3OAS60), EC 2.3.1.86
   Butyryl-ACP (n-C4:0ACP) + H+ + Malonyl-[acyl-carrier protein] -> 3-Oxohexanoyl-[acyl-carrier protein] + Acyl carrier protein + CO2  (cytosol)
   Genes: WP_040779819.1 or WP_040781394.1 or WP_040783281.1

5. 3-oxoacyl-[acyl-carrier-protein] reductase (n-C6:0) (3OAR60), EC 2.3.1.86
   3-Oxohexanoyl-[acyl-carrier protein] + H+ + NADPH <-> (R)-3-Hydroxyhexanoyl-[acyl-carrier protein] + NADP+  (cytosol)
   Genes: WP_040778814.1 or WP_040781424.1 or WP_040786223.1 or WP_040786673.1 or WP_040786991.1

6. 3-hydroxyacyl-[acyl-carrier-protein] dehydratase (n-C6:0) (3HAD60), EC 4.2.1.59
   (R)-3-Hydroxyhexanoyl-[acyl-carrier protein] -> H2O + Trans-Hex-2-enoyl-[acyl-carrier protein]  (cytosol)

7. Enoyl-[acyl-carrier-protein] reductase (NADH) (n-C6:0) (EAR60x), EC 2.3.1.-
   H+ + NADH + Trans-Hex-2-enoyl-[acyl-carrier protein] -> Hexanoyl-ACP (n-C6:0ACP) + NAD+  (cytosol)
   Genes: WP_040785041.1

8. 3-oxoacyl-[acyl-carrier-protein] synthase (n-C8:0) (3OAS80), EC 2.3.1.86
   H+ + Hexanoyl-ACP (n-C6:0ACP) + Malonyl-[acyl-carrier protein] -> 3-Oxooctanoyl-[acyl-carrier protein] + Acyl carrier protein + CO2  (cytosol)
   Genes: WP_040779819.1 or WP_040781394.1 or WP_040783281.1

9. 3-oxoacyl-[acyl-carrier-protein] reductase (n-C8:0) (3OAR80), EC 2.3.1.86
   3-Oxooctanoyl-[acyl-carrier protein] + H+ + NADPH <-> (R)-3-Hydroxyoctanoyl-[acyl-carrier protein] + NADP+  (cytosol)
   Genes: WP_040778814.1 or WP_040781424.1 or WP_040786223.1 or WP_040786673.1 or WP_040786991.1

10. 3-hydroxyacyl-[acyl-carrier-protein] dehydratase (n-C8:0) (3HAD80), EC 4.2.1.59
   (R)-3-Hydroxyoctanoyl-[acyl-carrier protein] -> H2O + Trans-Oct-2-enoyl-[acyl-carrier protein]  (cytosol)

11. Enoyl-[acyl-carrier-protein] reductase (NADH) (n-C8:0) (EAR80x), EC 2.3.1.-
   H+ + NADH + Trans-Oct-2-enoyl-[acyl-carrier protein] -> NAD+ + Octanoyl-ACP (n-C8:0ACP)  (cytosol)
   Genes: WP_040785041.1

12. 3-oxoacyl-[acyl-carrier-protein] synthase (n-C10:0) (3OAS100), EC 2.3.1.86
   H+ + Malonyl-[acyl-carrier protein] + Octanoyl-ACP (n-C8:0ACP) -> 3-Oxodecanoyl-[acyl-carrier protein] + Acyl carrier protein + CO2  (cytosol)
   Genes: WP_040779819.1 or WP_040781394.1 or WP_040783281.1

13. 3-oxoacyl-[acyl-carrier-protein] reductase (n-C10:0) (3OAR100), EC 2.3.1.86
   3-Oxodecanoyl-[acyl-carrier protein] + H+ + NADPH <-> (R)-3-Hydroxydecanoyl-[acyl-carrier protein] + NADP+  (cytosol)
   Genes: WP_040778814.1 or WP_040781424.1 or WP_040786223.1 or WP_040786673.1 or WP_040786991.1

14. 3-hydroxyacyl-[acyl-carrier-protein] dehydratase (n-C10:0) (3HAD100), EC 4.2.1.59
   (R)-3-Hydroxydecanoyl-[acyl-carrier protein] -> H2O + Trans-Dec-2-enoyl-[acyl-carrier protein]  (cytosol)

15. Enoyl-[acyl-carrier-protein] reductase (NADH) (n-C10:0) (EAR100x), EC 2.3.1.-
   H+ + NADH + Trans-Dec-2-enoyl-[acyl-carrier protein] -> Decanoyl-ACP (n-C10:0ACP) + NAD+  (cytosol)
   Genes: WP_040785041.1

16. 3-oxoacyl-[acyl-carrier-protein] synthase (n-C12:0) (3OAS120), EC 2.3.1.86
   Decanoyl-ACP (n-C10:0ACP) + H+ + Malonyl-[acyl-carrier protein] -> 3-Oxododecanoyl-[acyl-carrier protein] + Acyl carrier protein + CO2  (cytosol)
   Genes: WP_040779819.1 or WP_040781394.1 or WP_040783281.1

17. 3-oxoacyl-[acyl-carrier-protein] reductase (n-C12:0) (3OAR120), EC 2.3.1.86
   3-Oxododecanoyl-[acyl-carrier protein] + H+ + NADPH <-> (R)-3-Hydroxydodecanoyl-[acyl-carrier protein] + NADP+  (cytosol)
   Genes: WP_040778814.1 or WP_040781424.1 or WP_040786223.1 or WP_040786673.1 or WP_040786991.1

18. 3-hydroxyacyl-[acyl-carrier-protein] dehydratase (n-C12:0) (3HAD120), EC 4.2.1.59
   (R)-3-Hydroxydodecanoyl-[acyl-carrier protein] -> H2O + Trans-Dodec-2-enoyl-[acyl-carrier protein]  (cytosol)

19. Enoyl-[acyl-carrier-protein] reductase (NADH) (n-C12:0) (EAR120x), EC 2.3.1.-
   H+ + NADH + Trans-Dodec-2-enoyl-[acyl-carrier protein] -> Dodecanoyl-ACP (n-C12:0ACP) + NAD+  (cytosol)
   Genes: WP_040785041.1

20. 3-oxoacyl-[acyl-carrier-protein] synthase (n-C14:0) (3OAS140), EC 2.3.1.86
   Dodecanoyl-ACP (n-C12:0ACP) + H+ + Malonyl-[acyl-carrier protein] -> 3-Oxotetradecanoyl-[acyl-carrier protein] + Acyl carrier protein + CO2  (cytosol)
   Genes: WP_040779819.1 or WP_040781394.1 or WP_040783281.1

21. 3-oxoacyl-[acyl-carrier-protein] reductase (n-C14:0) (3OAR140), EC 2.3.1.86
   3-Oxotetradecanoyl-[acyl-carrier protein] + H+ + NADPH <-> (R)-3-Hydroxytetradecanoyl-[acyl-carrier protein] + NADP+  (cytosol)
   Genes: WP_040778814.1 or WP_040781424.1 or WP_040786223.1 or WP_040786673.1 or WP_040786991.1

22. 3-hydroxyacyl-[acyl-carrier-protein] dehydratase (n-C14:0) (3HAD140), EC 4.2.1.59
   (R)-3-Hydroxytetradecanoyl-[acyl-carrier protein] -> H2O + Trans-Tetradec-2-enoyl-[acyl-carrier protein]  (cytosol)

23. Enoyl-[acyl-carrier-protein] reductase (NADH) (n-C14:0) (EAR140x), EC 2.3.1.-
   H+ + NADH + Trans-Tetradec-2-enoyl-[acyl-carrier protein] -> Myristoyl-ACP (n-C14:0ACP) + NAD+  (cytosol)
   Genes: WP_040785041.1

24. 3-oxoacyl-[acyl-carrier-protein] synthase (n-C16:0) (3OAS160), EC 2.3.1.86
   H+ + Malonyl-[acyl-carrier protein] + Myristoyl-ACP (n-C14:0ACP) -> 3-Oxohexadecanoyl-[acyl-carrier protein] + Acyl carrier protein + CO2  (cytosol)
   Genes: WP_040779819.1 or WP_040781394.1 or WP_040783281.1

25. 3-oxoacyl-[acyl-carrier-protein] reductase (n-C16:0) (3OAR160), EC 2.3.1.86
   3-Oxohexadecanoyl-[acyl-carrier protein] + H+ + NADPH <-> R-3-hydroxypalmitoyl-[acyl-carrier protein] + NADP+  (cytosol)
   Genes: WP_040778814.1 or WP_040781424.1 or WP_040786223.1 or WP_040786673.1 or WP_040786991.1

26. 3-hydroxyacyl-[acyl-carrier-protein] dehydratase (n-C16:0) (3HAD160), EC 4.2.1.59
   R-3-hydroxypalmitoyl-[acyl-carrier protein] -> H2O + Trans-Hexadec-2-enoyl-[acyl-carrier protein]  (cytosol)

27. Enoyl-[acyl-carrier-protein] reductase (NADH) (n-C16:0) (EAR160x), EC 1.3.1.9
   H+ + NADH + Trans-Hexadec-2-enoyl-[acyl-carrier protein] -> NAD+ + Palmitoyl-ACP (n-C16:0ACP)  (cytosol)
   Genes: WP_040785041.1

28. 3-oxoacyl-[acyl-carrier-protein] synthase (n-C18:0) (3OAS180), EC 2.3.1.41
   H+ + Malonyl-[acyl-carrier protein] + Palmitoyl-ACP (n-C16:0ACP) -> 3-Oxooctadecanoyl-[acyl-carrier protein] + Acyl carrier protein + CO2  (cytosol)
   Genes: WP_040779819.1 or WP_040781394.1 or WP_040783281.1

29. 3-oxoacyl-[acyl-carrier-protein] reductase (n-C18:0) (3OAR180), EC 1.1.1.100
   3-Oxooctadecanoyl-[acyl-carrier protein] + H+ + NADPH <-> (R)-3-Hydroxyoctadecanoyl-[acyl-carrier protein] + NADP+  (cytosol)
   Genes: WP_040778814.1 or WP_040781424.1 or WP_040786223.1 or WP_040786673.1 or WP_040786991.1

30. 3-hydroxyacyl-[acyl-carrier-protein] dehydratase (n-C18:0) (3HAD180), EC 4.2.1.61
   (R)-3-Hydroxyoctadecanoyl-[acyl-carrier protein] -> H2O + Trans-octadec-2-enoyl-[acyl-carrier protein]  (cytosol)

31. Enoyl-[acyl-carrier-protein] reductase (NADH) (n-C18:0) (EAR180x), EC 1.3.1.9
   H+ + NADH + Trans-octadec-2-enoyl-[acyl-carrier protein] -> NAD+ + Octadecanoyl-ACP (n-C18:0ACP)  (cytosol)
   Genes: WP_040785041.1

32. Acyl-[acyl-carrier-protein] synthetase (n-C14:0) (AACPS1), EC 6.2.1.20
   Acyl carrier protein + ATP + Tetradecanoate (n-C14:0) -> AMP + Myristoyl-ACP (n-C14:0ACP) + Diphosphate  (cytosol)
   Genes: WP_040782165.1

33. Acyl-[acyl-carrier-protein] synthetase  (n-C14:1) (AACPS2), EC 6.2.1.20
   Acyl carrier protein + ATP + Tetradecenoate (n-C14:1) -> AMP + Diphosphate + Cis-tetradec-7-enoyl-[acyl-carrier protein] (n-C14:1)  (cytosol)
   Genes: WP_040782165.1

34. 3-oxoacyl-[acyl-carrier-protein] synthase (n-C16:1) (3OAS161), EC 2.3.1.41
   H+ + Malonyl-[acyl-carrier protein] + Cis-tetradec-7-enoyl-[acyl-carrier protein] (n-C14:1) -> 3-oxo-cis-palm-9-eoyl-[acyl-carrier protein] + Acyl carrier protein + CO2  (cytosol)
   Genes: WP_040779819.1 or WP_040781394.1 or WP_040783281.1

35. 3-oxoacyl-[acyl-carrier-protein] reductase (n-C16:1) (3OAR161), EC 1.1.1.100
   3-oxo-cis-palm-9-eoyl-[acyl-carrier protein] + H+ + NADPH -> (R)-3-hydroxy-cis-palm-9-eoyl-[acyl-carrier protein] + NADP+  (cytosol)
   Genes: WP_040778814.1 or WP_040781424.1 or WP_040786223.1 or WP_040786673.1 or WP_040786991.1

36. 3-hydroxyacyl-[acyl-carrier-protein] dehydratase (n-C16:1) (3HAD161), EC 4.2.1.61
   (R)-3-hydroxy-cis-palm-9-eoyl-[acyl-carrier protein] -> H2O + Trans-3-cis-9-palmitoleoyl-[acyl-carrier protein]  (cytosol)

37. Enoyl-[acyl-carrier-protein] reductase (NADH) (n-C16:1) (EAR161x), EC 1.3.1.9
   H+ + NADH + Trans-3-cis-9-palmitoleoyl-[acyl-carrier protein] -> Cis-hexadec-9-enoyl-[acyl-carrier protein] (n-C16:1) + NAD+  (cytosol)
   Genes: WP_040785041.1

38. 3-oxoacyl-[acyl-carrier-protein] synthase (n-C18:1) (3OAS181), EC 2.3.1.179
   H+ + Cis-hexadec-9-enoyl-[acyl-carrier protein] (n-C16:1) + Malonyl-[acyl-carrier protein] -> 3-oxo-cis-vacc-11-enoyl-[acyl-carrier protein] + Acyl carrier protein + CO2  (cytosol)
   Genes: WP_040779819.1 or WP_040781394.1 or WP_040783281.1

39. 3-oxoacyl-[acyl-carrier-protein] reductase (n-C18:1) (3OAR181), EC 1.1.1.100
   3-oxo-cis-vacc-11-enoyl-[acyl-carrier protein] + H+ + NADPH -> (R)-3-hydroxy-cis-vacc-11-enoyl-[acyl-carrier protein] + NADP+  (cytosol)
   Genes: WP_040778814.1 or WP_040781424.1 or WP_040786223.1 or WP_040786673.1 or WP_040786991.1

40. 3-hydroxyacyl-[acyl-carrier-protein] dehydratase (n-C18:1) (3HAD181), EC 4.2.1.61
   (R)-3-hydroxy-cis-vacc-11-enoyl-[acyl-carrier protein] -> H2O + Trans-3-cis-11-vacceoyl-[acyl-carrier protein]  (cytosol)

41. Enoyl-[acyl-carrier-protein] reductase (NADH) (n-C18:1) (EAR181x), EC 1.3.1.9
   H+ + NADH + Trans-3-cis-11-vacceoyl-[acyl-carrier protein] -> NAD+ + Cis-octadec-11-enoyl-[acyl-carrier protein] (n-C18:1)  (cytosol)
   Genes: WP_040785041.1

42. Acyl-[acyl-carrier-protein] synthetase  (n-C16:0) (AACPS3), EC 6.2.1.20
   Acyl carrier protein + ATP + Hexadecanoate (n-C16:0) -> AMP + Palmitoyl-ACP (n-C16:0ACP) + Diphosphate  (cytosol)
   Genes: WP_040782165.1

43. Acyl-[acyl-carrier-protein] synthetase  (n-C16:1) (AACPS4)
   Acyl carrier protein + ATP + Hexadecenoate (n-C16:1) -> AMP + Cis-hexadec-9-enoyl-[acyl-carrier protein] (n-C16:1) + Diphosphate  (cytosol)
   Genes: WP_040782165.1

44. Acyl-[acyl-carrier-protein] synthetase  (n-C18:1) (AACPS5)
   Acyl carrier protein + ATP + Octadecenoate (n-C18:1) -> AMP + Cis-octadec-11-enoyl-[acyl-carrier protein] (n-C18:1) + Diphosphate  (cytosol)
   Genes: WP_040782165.1

45. Acyl-[acyl-carrier-protein] synthetase  (n-C18:0) (AACPS6), EC 6.2.1.20
   Acyl carrier protein + ATP + Octadecanoate (n-C18:0) -> AMP + Octadecanoyl-ACP (n-C18:0ACP) + Diphosphate  (cytosol)
   Genes: WP_040782165.1

46. Acyl-[acyl-carrier-protein] synthetase  (n-C12:0) (AACPS7), EC 6.2.1.
   Acyl carrier protein + ATP + Dodecanoate (n-C12:0) -> AMP + Dodecanoyl-ACP (n-C12:0ACP) + Diphosphate  (cytosol)
   Genes: WP_040782165.1

47. Acyl-[acyl-carrier-protein] synthetase  (n-C10:0) (AACPS8), EC 6.2.1.20
   Acyl carrier protein + ATP + Decanoate (n-C10:0) -> AMP + Decanoyl-ACP (n-C10:0ACP) + Diphosphate  (cytosol)
   Genes: WP_040782165.1

48. Acyl-[acyl-carrier-protein] synthetase  (n-C8:0) (AACPS9), EC 6.2.1.
   Acyl carrier protein + ATP + Octanoate (n-C8:0) -> AMP + Octanoyl-ACP (n-C8:0ACP) + Diphosphate  (cytosol)
   Genes: WP_040782165.1

49. Trans-2-decenoyl-ACP isomerase (T2DECAI)
   Trans-Dec-2-enoyl-[acyl-carrier protein] <-> Cis-dec-3-enoyl-[acyl-carrier protein] (n-C10:1)  (cytosol)

50. 3-oxoacyl-[acyl-carrier-protein] synthase (n-C12:1) (3OAS121), EC 2.3.1.41
   Cis-dec-3-enoyl-[acyl-carrier protein] (n-C10:1) + H+ + Malonyl-[acyl-carrier protein] -> 3-oxo-cis-dodec-5-enoyl-[acyl-carrier protein] + Acyl carrier protein + CO2  (cytosol)
   Genes: WP_040779819.1 or WP_040781394.1 or WP_040783281.1

51. 3-oxoacyl-[acyl-carrier-protein] reductase (n-C12:1) (3OAR121), EC 1.1.1.100
   3-oxo-cis-dodec-5-enoyl-[acyl-carrier protein] + H+ + NADPH -> (R)-3-hydroxy-cis-dodec-5-enoyl-[acyl-carrier protein] + NADP+  (cytosol)
   Genes: WP_040778814.1 or WP_040781424.1 or WP_040786223.1 or WP_040786673.1 or WP_040786991.1

52. 3-hydroxyacyl-[acyl-carrier-protein] dehydratase (n-C12:1) (3HAD121), EC 4.2.1.61
   (R)-3-hydroxy-cis-dodec-5-enoyl-[acyl-carrier protein] -> H2O + Trans-3-cis-5-dodecenoyl-[acyl-carrier protein]  (cytosol)

53. Enoyl-[acyl-carrier-protein] reductase (NADH) (n-C12:1) (EAR121x), EC 1.3.1.9
   H+ + NADH + Trans-3-cis-5-dodecenoyl-[acyl-carrier protein] -> Cis-dodec-5-enoyl-[acyl-carrier protein] (n-C12:1) + NAD+  (cytosol)
   Genes: WP_040785041.1

54. 3-oxoacyl-[acyl-carrier-protein] synthase (n-C14:1) (3OAS141), EC 2.3.1.41
   Cis-dodec-5-enoyl-[acyl-carrier protein] (n-C12:1) + H+ + Malonyl-[acyl-carrier protein] -> 3-oxo-cis-myristol-7-eoyl-[acyl-carrier protein] + Acyl carrier protein + CO2  (cytosol)
   Genes: WP_040779819.1 or WP_040781394.1 or WP_040783281.1

55. 3-oxoacyl-[acyl-carrier-protein] reductase (n-C14:1) (3OAR141), EC 1.1.1.100
   3-oxo-cis-myristol-7-eoyl-[acyl-carrier protein] + H+ + NADPH -> (R)-3-hydroxy-cis-myristol-7-eoyl-[acyl-carrier protein] + NADP+  (cytosol)
   Genes: WP_040778814.1 or WP_040781424.1 or WP_040786223.1 or WP_040786673.1 or WP_040786991.1

56. 3-hydroxyacyl-[acyl-carrier-protein] dehydratase (n-C14:1) (3HAD141), EC 4.2.1.61
   (R)-3-hydroxy-cis-myristol-7-eoyl-[acyl-carrier protein] -> H2O + Trans-3-cis-7-myristoleoyl-[acyl-carrier protein]  (cytosol)

57. Enoyl-[acyl-carrier-protein] reductase (NADH) (n-C14:1) (EAR141x), EC 1.3.1.9
   H+ + NADH + Trans-3-cis-7-myristoleoyl-[acyl-carrier protein] -> NAD+ + Cis-tetradec-7-enoyl-[acyl-carrier protein] (n-C14:1)  (cytosol)
   Genes: WP_040785041.1

58. D-alanine-D-alanine ligase (reversible) (ALAALAr), EC 6.3.2.4
   2 D-Alanine + ATP <-> ADP + D-Alanyl-D-alanine + H+ + Phosphate  (cytosol)
   Genes: WP_040780733.1

59. UDP-N-acetylmuramoyl-L-alanyl-D-glutamyl-meso-2,6-diaminopimeloyl-D-alanyl-D-alanine synthetase (UGMDDS), EC 6.3.2.10
   D-Alanyl-D-alanine + ATP + UDP-N-acetylmuramoyl-L-alanyl-D-gamma-glutamyl-meso-2,6-diaminopimelate -> ADP + H+ + Phosphate + UDP-N-acetylmuramoyl-L-alanyl-D-glutamyl-meso-2,6-diaminopimeloyl-D-alanyl-D-alanine  (cytosol)
   Genes: WP_051022302.1

60. Phospho-N-acetylmuramoyl-pentapeptide-transferase (meso-2,6-diaminopimelate) (PAPPT3), EC 2.7.8.13
   Undecaprenyl phosphate + UDP-N-acetylmuramoyl-L-alanyl-D-glutamyl-meso-2,6-diaminopimeloyl-D-alanyl-D-alanine -> Undecaprenyl-diphospho-N-acetylmuramoyl-L-alanyl-D-glutamyl-meso-2,6-diaminopimeloyl-D-alanyl-D-alanine + UMP  (cytosol)
   Genes: WP_040776879.1

61. UDP-N-acetylglucosamine-N-acetylmuramyl-(pentapeptide)pyrophosphoryl-undecaprenol N-acetylglucosamine transferase (UAGPT3), EC 2.4.1.227
   UDP-N-acetyl-D-glucosamine + Undecaprenyl-diphospho-N-acetylmuramoyl-L-alanyl-D-glutamyl-meso-2,6-diaminopimeloyl-D-alanyl-D-alanine -> H+ + Undecaprenyl-diphospho-N-acetylmuramoyl-(N-acetylglucosamine)-L-ala-D-glu-meso-2,6-diaminopimeloyl-D-ala-D-ala + UDP  (cytosol)
   Genes: WP_051022303.1

62. Ethanolamine ammonia-lyase (ETHAAL), EC 4.3.1.7
   Ethanolamine -> Acetaldehyde + Ammonium  (cytosol)
   Genes: WP_040780264.1 and WP_051022748.1

63. Fatty-acid-CoA ligase (decanoate transport via vectoral Co-A coupling) (FACOAL100t2pp)
   ATP [cytosol] + CoA [cytosol] + Decanoate (n-C10:0) [periplasm] + H+ [periplasm] -> AMP [cytosol] + Decanoyl-CoA (n-C10:0CoA) [cytosol] + H+ [cytosol] + Diphosphate [cytosol]
   Genes: WP_040774022.1 or WP_040778752.1 or WP_040780672.1 or WP_040780673.1 or WP_040781373.1 or WP_040782410.1 or WP_040784938.1 or WP_083889980.1

64. Fatty-acid-CoA ligase (dodecanoate transport via vectoral Co-A coupling) (FACOAL120t2pp)
   ATP [cytosol] + CoA [cytosol] + Dodecanoate (n-C12:0) [periplasm] + H+ [periplasm] -> AMP [cytosol] + Dodecanoyl-CoA (n-C12:0CoA) [cytosol] + H+ [cytosol] + Diphosphate [cytosol]
   Genes: WP_040774022.1 or WP_040778752.1 or WP_040780672.1 or WP_040780673.1 or WP_040781373.1 or WP_040782410.1 or WP_040784938.1 or WP_083889980.1

65. Fatty-acid-CoA ligase (tetradecanoate transport via vectoral Co-A coupling) (FACOAL140t2pp)
   ATP [cytosol] + CoA [cytosol] + H+ [periplasm] + Tetradecanoate (n-C14:0) [periplasm] -> AMP [cytosol] + H+ [cytosol] + Diphosphate [cytosol] + Tetradecanoyl-CoA (n-C14:0CoA) [cytosol]
   Genes: WP_040774022.1 or WP_040778752.1 or WP_040780672.1 or WP_040780673.1 or WP_040781373.1 or WP_040782410.1 or WP_040784938.1 or WP_083889980.1

66. Fatty-acid-CoA thioesterase (tetradecanoate) (FACOAE140), EC 3.1.2.2
   H2O + Tetradecanoyl-CoA (n-C14:0CoA) -> CoA + H+ + Tetradecanoate (n-C14:0)  (cytosol)
   Genes: WP_040777289.1 or WP_063821704.1

67. Fatty-acid-CoA ligase (tetradecenoate transport via vectoral Co-A coupling) (FACOAL141t2pp)
   ATP [cytosol] + CoA [cytosol] + H+ [periplasm] + Tetradecenoate (n-C14:1) [periplasm] -> AMP [cytosol] + H+ [cytosol] + Diphosphate [cytosol] + Tetradecenoyl-CoA (n-C14:1CoA) [cytosol]
   Genes: WP_040774022.1 or WP_040778752.1 or WP_040780672.1 or WP_040781373.1 or WP_040784938.1 or WP_083889980.1

68. Fatty-acid-CoA ligase (hexadecanoate transport via vectoral Co-A coupling) (FACOAL160t2pp)
   ATP [cytosol] + CoA [cytosol] + H+ [periplasm] + Hexadecanoate (n-C16:0) [periplasm] -> AMP [cytosol] + H+ [cytosol] + Palmitoyl-CoA (n-C16:0CoA) [cytosol] + Diphosphate [cytosol]
   Genes: WP_040774022.1 or WP_040778752.1 or WP_040780672.1 or WP_040780673.1 or WP_040781373.1 or WP_040782410.1 or WP_040784938.1 or WP_083889980.1

69. Fatty-acid-CoA thioesterase (hexadecanoate) (FACOAE160), EC 3.1.2.22
   H2O + Palmitoyl-CoA (n-C16:0CoA) -> CoA + H+ + Hexadecanoate (n-C16:0)  (cytosol)
   Genes: WP_040777289.1 or WP_063821704.1

70. Fatty-acid-CoA ligase (hexadecenoate transport via vectoral Co-A coupling) (FACOAL161t2pp)
   ATP [cytosol] + CoA [cytosol] + H+ [periplasm] + Hexadecenoate (n-C16:1) [periplasm] -> AMP [cytosol] + H+ [cytosol] + Hexadecenoyl-CoA (n-C16:1CoA) [cytosol] + Diphosphate [cytosol]
   Genes: WP_040774022.1 or WP_040778752.1 or WP_040780672.1 or WP_040781373.1 or WP_040784938.1 or WP_083889980.1

71. Fatty-acid-CoA thioesterase (hexadecenoate) (FACOAE161)
   H2O + Hexadecenoyl-CoA (n-C16:1CoA) -> CoA + H+ + Hexadecenoate (n-C16:1)  (cytosol)
   Genes: WP_063821704.1

72. Fatty-acid-CoA ligase (octadecanoate transport via vectoral Co-A coupling) (FACOAL180t2pp)
   ATP [cytosol] + CoA [cytosol] + H+ [periplasm] + Octadecanoate (n-C18:0) [periplasm] -> AMP [cytosol] + H+ [cytosol] + Diphosphate [cytosol] + Stearoyl-CoA (n-C18:0CoA) [cytosol]
   Genes: WP_040774022.1 or WP_040778752.1 or WP_040780672.1 or WP_040781373.1 or WP_040784938.1 or WP_083889980.1

73. Fatty-acid-CoA thioesterase (octadecanoate) (FACOAE180), EC 3.1.2.2
   H2O + Stearoyl-CoA (n-C18:0CoA) -> CoA + H+ + Octadecanoate (n-C18:0)  (cytosol)
   Genes: WP_040777289.1

74. Fatty-acid-CoA ligase (octadecenoate transport via vectoral Co-A coupling) (FACOAL181t2pp)
   ATP [cytosol] + CoA [cytosol] + H+ [periplasm] + Octadecenoate (n-C18:1) [periplasm] -> AMP [cytosol] + H+ [cytosol] + Octadecenoyl-CoA (n-C18:1CoA) [cytosol] + Diphosphate [cytosol]
   Genes: WP_040774022.1 or WP_040778752.1 or WP_040780672.1 or WP_040781373.1 or WP_040784938.1 or WP_083889980.1

75. Fatty-acid-CoA ligase (hexanoate transport via vectoral Co-A coupling) (FACOAL60t2pp)
   ATP [cytosol] + CoA [cytosol] + H+ [periplasm] + Hexanoate (n-C6:0) [periplasm] -> AMP [cytosol] + H+ [cytosol] + Hexanoyl-CoA (n-C6:0CoA) [cytosol] + Diphosphate [cytosol]
   Genes: WP_040774022.1 or WP_040778752.1 or WP_040780672.1 or WP_040780673.1 or WP_040781373.1 or WP_040782410.1 or WP_040784938.1 or WP_083889980.1

76. Fatty-acid-CoA ligase (octanoate transport via vectoral Co-A coupling) (FACOAL80t2pp)
   ATP [cytosol] + CoA [cytosol] + H+ [periplasm] + Octanoate (n-C8:0) [periplasm] -> AMP [cytosol] + H+ [cytosol] + Octanoyl-CoA (n-C8:0CoA) [cytosol] + Diphosphate [cytosol]
   Genes: WP_040774022.1 or WP_040778752.1 or WP_040780672.1 or WP_040780673.1 or WP_040781373.1 or WP_040782410.1 or WP_040784938.1 or WP_083889980.1

77. Glucosamine-1-phosphate N-acetyltransferase (G1PACT), EC 2.3.1.157
   Acetyl-CoA + D-Glucosamine 1-phosphate -> N-Acetyl-D-glucosamine 1-phosphate + CoA + H+  (cytosol)
   Genes: WP_040782614.1

78. UDP-N-acetylglucosamine diphosphorylase (UAGDP), EC 2.7.7.23
   N-Acetyl-D-glucosamine 1-phosphate + H+ + UTP -> Diphosphate + UDP-N-acetyl-D-glucosamine  (cytosol)
   Genes: WP_040782614.1

79. UDP-N-acetylglucosamine 1-carboxyvinyltransferase (UAGCVT), EC 2.5.1.7
   Phosphoenolpyruvate + UDP-N-acetyl-D-glucosamine -> Phosphate + UDP-N-acetyl-3-O-(1-carboxyvinyl)-D-glucosamine  (cytosol)
   Genes: WP_040775010.1

80. UDP-N-acetylenolpyruvoylglucosamine reductase (UAPGR), EC 1.3.1.98
   H+ + NADPH + UDP-N-acetyl-3-O-(1-carboxyvinyl)-D-glucosamine -> NADP+ + UDP-N-acetylmuramate  (cytosol)
   Genes: WP_040784239.1

81. UDP-N-acetylmuramoyl-L-alanine synthetase (UAMAS), EC 6.3.2.8
   L-Alanine + ATP + UDP-N-acetylmuramate -> ADP + H+ + Phosphate + UDP-N-acetylmuramoyl-L-alanine  (cytosol)
   Genes: WP_040776888.1

82. UDP-N-acetylmuramoyl-L-alanyl-D-glutamate synthetase (UAMAGS), EC 6.3.2.9
   ATP + D-Glutamate + UDP-N-acetylmuramoyl-L-alanine -> ADP + H+ + Phosphate + UDP-N-acetylmuramoyl-L-alanyl-D-glutamate  (cytosol)
   Genes: WP_040776882.1

83. UDP-N-acetylmuramoyl-L-alanyl-D-glutamyl-meso-2,6-diaminopimelate synthetase (UAAGDS), EC 6.3.2.13
   Meso-2,6-Diaminoheptanedioate + ATP + UDP-N-acetylmuramoyl-L-alanyl-D-glutamate -> ADP + H+ + Phosphate + UDP-N-acetylmuramoyl-L-alanyl-D-gamma-glutamyl-meso-2,6-diaminopimelate  (cytosol)
   Genes: WP_040772989.1 or WP_083889254.1

84. Alpha-D-glucose cytidylyltransferase (G1PCTYT), EC 2.7.7.33
   CTP + D-Glucose 1-phosphate + H+ <-> Diphosphate + CDP-glucose  (cytosol)

85. CDP glucose 4 6 dehydratase (CDPGLC46DH), EC 4.2.1.45
   CDP-glucose -> H2O + CDP-4-dehydro-6-deoxy-D-glucose  (cytosol)

86. CDP 4 dehydro 6 deoxyglucose reductase (CDP4D6DGLCRx)
   H+ + NADH + CDP-4-dehydro-6-deoxy-D-glucose -> H2O + NAD+ + CDP-4-dehydro-3-6-dideoxy-D-glucose  (cytosol)

87. CDP abequose synthase (CDPABEQS)
   H+ + NADH + CDP-4-dehydro-3-6-dideoxy-D-glucose -> NAD+ + CDP-abequose  (cytosol)

88. Glucose-1-phosphate thymidylyltransferase (G1PTT), EC 2.7.7.24
   DTTP + D-Glucose 1-phosphate + H+ -> DTDPglucose + Diphosphate  (cytosol)
   Genes: WP_040772730.1

89. DTDPglucose 4,6-dehydratase (TDPGDH), EC 4.2.1.46
   DTDPglucose -> DTDP-4-dehydro-6-deoxy-D-glucose + H2O  (cytosol)
   Genes: WP_040772732.1 or WP_040772749.1 or WP_051022662.1

90. DTDP-4-dehydrorhamnose 3,5-epimerase (TDPDRE), EC 5.1.3.13
   DTDP-4-dehydro-6-deoxy-D-glucose -> DTDP-4-dehydro-6-deoxy-L-mannose  (cytosol)
   Genes: WP_040772729.1

91. DTDP-4-dehydrorhamnose reductase (TDPDRR), EC 1.1.1.133
   DTDP-4-dehydro-6-deoxy-L-mannose + H+ + NADPH -> DTDP-L-rhamnose + NADP+  (cytosol)
   Genes: WP_040781874.1

92. UTP-glucose-1-phosphate uridylyltransferase (irreversible) (GALUi), EC 2.7.7.9
   D-Glucose 1-phosphate + H+ + UTP -> Diphosphate + UDPglucose  (cytosol)
   Genes: WP_040782711.1 or WP_085997044.1

93. UDPglucose 6-dehydrogenase (UDPGD), EC 1.1.1.22
   H2O + 2 NAD+ + UDPglucose -> 3 H+ + 2 NADH + UDP-D-glucuronate  (cytosol)
   Genes: WP_040776011.1 or WP_040784667.1 or WP_051022911.1

94. Glutamine-fructose-6-phosphate transaminase (GF6PTA), EC 2.6.1.16
   D-Fructose 6-phosphate + L-Glutamine -> D-Glucosamine 6-phosphate + L-Glutamate  (cytosol)
   Genes: WP_040774569.1 or WP_040786720.1

95. Phosphoglucosamine mutase (PGAMT), EC 5.4.2.10
   D-Glucosamine 1-phosphate <-> D-Glucosamine 6-phosphate  (cytosol)

96. Glutamate racemase (GLUR), EC 5.1.1.3
   D-Glutamate <-> L-Glutamate  (cytosol)
   Genes: WP_040774169.1

97. Mannose-1-phosphate guanylyltransferase (GDP) (MAN1PT2), EC 2.7.7.22
   GDP + H+ + D-Mannose 1-phosphate -> GDP-D-mannose + Phosphate  (cytosol)
   Genes: WP_040781878.1 or WP_051022036.1

98. GDP-mannose mannosyl hydrolase (GDPMNH)
   GDP-D-mannose + H2O -> GDP + H+ + D-Mannose  (cytosol)

99. Myo-inositol 1-phosphatase (MI1PP), EC 3.1.3.25
   H2O + 1D-myo-Inositol 1-phosphate -> Myo-Inositol + Phosphate  (cytosol)
   Genes: WP_040777175.1 or WP_040784535.1 or WP_083889496.1

100. O-antigen Acetyl-Transferase (OACT)
   Acetyl-CoA + Undecaprenyl diphosphate galactose-rhamnose-mannose-abequose -> CoA + Undecaprenyl diphosphate galactose-rhamnose-mannose-abequose-acetyl  (cytosol)

101. Undecaprenyl-diphosphatase (UDCPDP)
   H2O + Undecaprenyl diphosphate -> H+ + Phosphate + Undecaprenyl phosphate  (cytosol)
   Genes: WP_040779126.1 or WP_040779158.1 or WP_083889508.1

102. Undecaprenyl-diphosphatase (periplasm) (UDCPDPex)
   H2O + Undecaprenyl diphosphate -> H+ + Phosphate + Undecaprenyl phosphate  (extracellular space)
   Genes: WP_040779126.1

103. Undecaprenyl phosphate transport (external to cytoplasm) (UDCPPtexi)
   Undecaprenyl phosphate [extracellular space] -> Undecaprenyl phosphate [cytosol]